Organism: Mus musculus (translated from human by orthology)

Regulation collected from pathway and interaction resources:
Signalling regulators without a cited paper, each activates [this gene product]: Akt1 [Wang]
Binding partners, no direction known: Mmp14 [HPRD, IntAct, SPIKE; PMID 14718544, 17145710]

Target: Adi1
Identifier: Q99JT9
Protein name: Acireductone dioxygenase